D-Glutamine and D-glutamate metabolism in Leptospira mayottensis 200901116
Subsystem of 1192864.20 (emmamglass/ProbioticsAndWomensHealth), a genome-scale metabolic model of Leptospira mayottensis 200901116. It holds 4 reactions and 7 genes.
The model file names no subsystems; reactions are grouped by the subsystem or pathway that their identifiers have in BiGG, VMH, KEGG or MetaCyc, so a group may be only a fragment of its pathway.
Gene identifiers with a prefix, such as metg:HT051_07645, appear to be sequence matches in KEGG and can belong to other species.

1. D-Glutamine amidohydrolase, EC 3.5.1.2, 3.5.1.35, 3.5.1.38
   D-Glutamine + H2O => D-Glutamate + NH3  (cytosol)
   Genes: metg:HT051_07645 or hht:F506_08165 or bro:BRAD285_2865

2. UDP-N-acetylmuramoyl-L-alanine:D-glutamate ligase(ADP-forming), EC 6.3.2.9
   UDP-N-acetylmuramoyl-L-alanine + ATP + D-Glutamate => UDP-N-acetylmuramoyl-L-alanyl-D-glutamate + ADP + Phosphate + H+  (cytosol)
   Genes: lmay:DPV73_10045

3. Glutamate Racemase, EC 5.1.1.3
   L-Glutamate <=> D-Glutamate  (cytosol)
   Genes: lmay:DPV73_00620

4. UDP-N-acetylmuramate:L-alanine ligase (ADP-forming), EC 6.3.2.8
   UDP-MurNAc + ATP + L-Alanine => UDP-N-acetylmuramoyl-L-alanine + ADP + Phosphate + H+  (cytosol)
   Genes: has:Halsa_1603 or lmay:DPV73_02760

Genes: metg:HT051_07645, hht:F506_08165, bro:BRAD285_2865, has:Halsa_1603, lmay:DPV73_02760, lmay:DPV73_10045, lmay:DPV73_00620